KBase model GCF_000023985.1: genome-scale metabolic model of Methanocaldococcus fervens AG86

The model has 644 reactions, 669 metabolites and 291 genes. Metabolites by compartment: cytosol 635, extracellular space 34.
The model file names no subsystems; reactions are grouped by the subsystem or pathway that their identifiers have in BiGG, VMH, KEGG or MetaCyc, so a group may be only a fragment of its pathway.

Subsystems (reactions, genes):
- Reactions with no subsystem: 135, 53
- Exchange and demand reactions: 36, 0
- Porphyrin and chlorophyll metabolism: 28, 15
- Glycerophospholipid metabolism: 27, 3
- Purine metabolism: 26, 21
- Pyrimidine metabolism: 24, 20
- Transport: 20, 13
- Phenylalanine, tyrosine and tryptophan biosynthesis: 19, 16
- Lipopolysaccharide biosynthesis: 18, 2
- Glycolysis / Gluconeogenesis: 14, 14
- Glycine, serine and threonine metabolism: 14, 11
- Methane metabolism: 12, 22
- Ubiquinone and other terpenoid-quinone biosynthesis: 12, 2
- Pantothenate and CoA biosynthesis: 11, 6
- Arginine and proline metabolism: 11, 7
- Histidine metabolism: 10, 10
- Terpenoid backbone biosynthesis: 10, 4
- Nicotinate and nicotinamide metabolism: 10, 6
- Cysteine and methionine metabolism: 10, 7
- Folate biosynthesis: 10, 2
- Lipopolysaccharide Biosynthesis / Recycling: 10, 0
- Riboflavin metabolism: 9, 4
- Valine, leucine and isoleucine biosynthesis: 9, 7
- Transport, Inner Membrane: 8, 9
- Amino sugar and nucleotide sugar metabolism: 8, 4
- Alanine, aspartate and glutamate metabolism: 7, 9
- Lysine biosynthesis: 6, 2
- Peptidoglycan biosynthesis: 6, 2
- Pentose phosphate pathway: 6, 7
- Cofactor and Prosthetic Group Biosynthesis: 5, 3
- Thiamine metabolism: 5, 2
- Inorganic Ion Transport and Metabolism: 5, 6
- Valine, leucine and isoleucine degradation: 5, 2
- Nitrogen metabolism: 5, 1
- Streptomycin biosynthesis: 5, 1
- Citrate cycle (TCA cycle): 4, 4
- Fatty acid biosynthesis: 4, 0
- Oxidative Phosphorylation: 3, 3
- Glyoxylate and dicarboxylate metabolism: 3, 3
- Propanoate metabolism: 3, 1
- D-Glutamine and D-glutamate metabolism: 3, 0
- One carbon pool by folate: 3, 0
- Inositol phosphate metabolism: 2, 1
- Fructose and mannose metabolism: 2, 3
- superpathway of chorismate metabolism: 2, 1
- Lysine degradation: 2, 1
- Citric Acid Cycle: 2, 2
- Lipid A-core biosynthesis (E. coli K-12): 2, 1
- Glutathione metabolism: 2, 2
- adenosylcobalamin biosynthesis II (aerobic): 2, 1
- Vitamin B6 metabolism: 2, 3
- Valine, leucine, and isoleucine metabolism: 2, 0
- Fatty acid synthesis: 2, 0
- Sulfur metabolism: 2, 0
- Fatty Acid Metabolism: 2, 0
- D-Alanine metabolism: 2, 0
- beta-Alanine metabolism: 2, 0
- Caffeine metabolism: 2, 0
- (aminomethyl)phosphonate degradation: 1, 1
- Transport, Vacuolar: 1, 0
- Purine and Pyrimidine Biosynthesis: 1, 2
- Peptidoglycan Metabolism: 1, 1
- Synthesis and degradation of ketone bodies: 1, 1
- Pyruvate metabolism: 1, 1
- Pentose and glucuronate interconversions: 1, 1
- Galactose metabolism: 1, 1
- Oxidoreduction of electron transfer metabolites: 1, 1
- aerobic respiration I (cytochrome c): 1, 2
- Selenocompound metabolism: 1, 1
- Carbon fixation in photosynthetic organisms: 1, 2
- Central Metabolism: 1, 4
- Carbon fixation pathways in prokaryotes: 1, 2
- Channel-type facilitator: 1, 2
- superpathway of histidine, purine, and pyrimidine biosynthesis: 1, 2
- Transport, Outer Membrane Porin: 1, 1
- superpathway of purine nucleotides de novo biosynthesis II: 1, 1
- Phenylalanine metabolism: 1, 2
- L-isoleucine degradation I: 1, 0
- Cell Envelope Biosynthesis: 1, 0
- Toluene degradation: 1, 0
- Nucleotide Salvage Pathway: 1, 0
- Threonine and Lysine Metabolism: 1, 0
- Fatty Acid Degradation: 1, 0
- hydrogen oxidation II (aerobic, NAD): 1, 0
- Fatty acid elongation: 1, 0
- Teichoic acid biosynthesis: 1, 0
- L-lysine biosynthesis I: 1, 0
- superpathway of (Kdo)2-lipid A biosynthesis: 1, 0
- Membrane Lipid Metabolism: 1, 0
- Alternate Carbon Metabolism: 1, 0
- Transport, extracellular: 1, 0

Biomass reaction GramNegativeBiomass auto biomass: 35.5403 H2O + 40.1102 ATP + 0.00309647 NAD + 0.00309647 NADP + 0.00309647 CoA + 0.00309647 FAD + 0.00309647 Pyridoxal phosphate + 0.00309647 S-Adenosyl-L-methionine + 0.219088 L-Glutamate + 0.00309647 Heme + 0.00309647 Mn2+ + 0.50987 Glycine + 0.00309647 Zn2+ + 0.427934 L-Alanine + 0.135407 GTP + 0.285438 L-Lysine + 0.200831 L-Aspartate + 0.00309647 GSH + 0.00309647 Sulfate + 0.246697 L-Arginine + 0.0841036 CTP + 0.219088 L-Glutamine + 0.179456 L-Serine + 0.00309647 TPP + 0.00309647 Cu2+ + 0.127801 L-Methionine + 0.0908319 UTP + 0.00309647 Ca2+ + 0.0472019 L-Tryptophan + 0.154519 L-Phenylalanine + 0.120677 L-Tyrosine + 0.0761465 L-Cysteine + 0.00309647 Tetrahydrofolate + 0.00309647 Cl- + 0.375389 L-Leucine + 0.021728 dATP + 0.00309647 Putrescine + 0.0792636 L-Histidine + 0.184355 L-Proline + 0.200831 L-Asparagine + 0.00309647 Co2+ + 0.352233 L-Valine + 0.211073 L-Threonine + 0.00309647 Calomide + 0.00309647 10-Formyltetrahydrofolate + 0.00309647 K+ + 0.00309647 Riboflavin + 0.0103192 dGTP + 0.00309647 Mg + 0.00309647 Spermidine + 0.241799 L-Isoleucine + 0.00309647 5-Methyltetrahydrofolate + 0.0103192 dCTP + 0.021728 TTP + 0.00309647 Siroheme + 0.0250106 Bactoprenyl diphosphate + 0.00309647 Fe2+ + 0.00309647 fe3 + 0.00309647 ACP + 0.00309647 2-Demethylmenaquinone 8 + 0.0250106 core oligosaccharide lipid A + 0.00309647 Menaquinone 8 + 0.010648 phosphatidylethanolamine dioctadecanoyl + 0.010648 Phosphatidylglycerol dioctadecanoyl + 0.00309647 Ubiquinone-8 + 0.0250106 Peptidoglycan polymer (n subunits) + 0.010648 Diisoheptadecanoylphosphatidylethanolamine + 0.010648 Dianteisoheptadecanoylphosphatidylethanolamine + 0.010648 Diisoheptadecanoylphosphatidylglycerol + 0.010648 Dianteisoheptadecanoylphosphatidylglycerol + 0.010648 Stearoylcardiolipin (B. subtilis) + 0.010648 Isoheptadecanoylcardiolipin (B. subtilis) + 0.010648 Anteisoheptadecanoylcardiolipin (B. subtilis) + Protein biosynthesis + DNA replication + RNA transcription => 40 ADP + 39.9969 Phosphate + 0.484613 PPi + 40 H+ + 0.00309647 Dimethylbenzimidazole + 0.00309647 Cobinamide + Biomass + 0.00309647 apo-ACP + 0.0250106 Peptidoglycan polymer (n-1 subunits)